A KEGG organism pathway
Organism: Vibrio chaetopteri (Prokaryotes > Bacteria > other Gammaproteobacteria > Vibrio)
Genes are placed on KEGG's reference pathway by orthology. The organism may not use every step.

## Reactions
* 1D-myo-Inositol 3-phosphate => myo-Inositol. 1D-myo-Inositol 3-phosphate + H2O <=> myo-Inositol + Orthophosphate (R01187, EC 3.1.3.25). Catalysed by myo-inositol-1(or 4)-monophosphatase: suhB (PG915_03775).
* Inositol 1-phosphate => myo-Inositol. Inositol 1-phosphate + H2O <=> myo-Inositol + Orthophosphate (R01185, EC 3.1.3.25). Catalysed by myo-inositol-1(or 4)-monophosphatase: suhB.
* 3-Oxopropanoate => Acetyl-CoA. 3-Oxopropanoate + CoA + NAD+ <=> Acetyl-CoA + CO2 + NADH + H+ (R00705, EC 1.2.1.18, 1.2.1.27). Catalysed by malonate-semialdehyde dehydrogenase (acetylating) / methylmalonate-semialdehyde dehydrogenase: PG915_16180, PG915_22395.
* 3-Oxopropanoate => Acetyl-CoA. 3-Oxopropanoate + CoA + NADP+ <=> Acetyl-CoA + CO2 + NADPH + H+ (R00706, EC 1.2.1.18). Catalysed by malonate-semialdehyde dehydrogenase (acetylating) / methylmalonate-semialdehyde dehydrogenase: PG915_16180, PG915_22395.
* Glycerone phosphate => D-Glyceraldehyde 3-phosphate. D-Glyceraldehyde 3-phosphate <=> Glycerone phosphate (R01015, EC 5.3.1.1). Catalysed by triosephosphate isomerase (TIM): tpiA (PG915_15745).
* myo-Inositol 4-phosphate => myo-Inositol. myo-Inositol 4-phosphate + H2O <=> myo-Inositol + Orthophosphate (R01186, EC 3.1.3.25). Catalysed by myo-inositol-1(or 4)-monophosphatase: suhB.

The pathway described above: Inositol phosphate metabolism - Vibrio chaetopteri
KEGG pathway vck00562
Class: Metabolism > Carbohydrate metabolism
